A KEGG organism pathway
Organism: Salipiger abyssi (Prokaryotes > Bacteria > Alphaproteobacteria > Salipiger)
The steps and any description are KEGG's general ones. This genome's genes are matched to them by orthology.

Interactions and regulation (reference wiring, genes placed by orthology)
* Ga0080574_TMP2949 [MMAB] activates Cob(II)alamin by binding.
* Cobamide coenzyme activates Ga0080574_TMP1339 [MUT].
* Cobamide coenzyme binds Ga0080574_TMP4790 [MMAA].
* Ga0080574_TMP4790 [MMAA] binds Ga0080574_TMP1339 [MUT].

Genes
* Ga0080574_TMP2949: cob(I)alamin adenosyltransferase [K00798; EC 2.5.1.17]
* Ga0080574_TMP4790: LAO/AO transport system kinase [K07588; EC 3.6.5.-]
* Ga0080574_TMP1339: methylmalonyl-CoA mutase [K01847; EC 5.4.99.2]
* Ga0080574_TMP3719: methionine synthase (B12-dependent) [K00548; EC 2.1.1.13]
* Ga0080574_TMP4290: 5-methyltetrahydrofolate--homocysteine methyltransferase [K00548; EC 2.1.1.13]
* Ga0080574_TMP4291: 5-methyltetrahydrofolate--homocysteine methyltransferase [K00548; EC 2.1.1.13]

Name of this pathway: Cobalamin transport and metabolism - Salipiger abyssi
KEGG pathway paby04980
Class: Organismal Systems > Digestive system
